Alanine, Aspartate and Glutamate metabolism in Ensifer fredii
Subsystem of Sinorhizobium fredii CCBAU45436 (sshameer/Sorghum), a genome-scale metabolic model of Ensifer fredii. It holds 16 reactions and 23 genes.

- D-Glutamate <=> L-Glutamate in the cytosol. glutamate racemase (EC 5.1.1.3), encoded by COBRAProtein91 [AB395_00001684] or COBRAProtein300 [AB395_00003576]. KEGG R00260.
- L-Aspartate + 2-Oxoglutarate <=> L-Glutamate + Oxaloacetate in the cytosol. aspartate transaminase (EC 2.6.1.1), encoded by COBRAProtein469 [AB395_00006204] or COBRAProtein213 [AB395_00002709] or COBRAProtein494 [AB395_00006481] or COBRAProtein336 [AB395_00003827]. KEGG R00355.
- ATP + H+ + L-Glutamate + tRNA(Glu) => pyrophosphate + AMP + L-Glutamyl-tRNA(Glu) in the cytosol. Glutamyl-tRNA synthetase (EC 6.1.1.17), encoded by COBRAProtein258 [AB395_00003272]. KEGG R05578.
- L-Alanine <=> D-Alanine in the cytosol. alanine racemase (EC 5.1.1.1), encoded by COBRAProtein517 [AB395_0000824]. KEGG R00401.
- L-Glutamine + D-Fructose 6-phosphate => L-Glutamate + D-Glucosamine 6-phosphate in the cytosol. glutamine-fructose-6-phosphate transaminase (EC 2.6.1.16), encoded by COBRAProtein67 [AB395_00001448] and COBRAProtein347 [AB395_00003926] and COBRAProtein50 [AB395_0000129]. KEGG R00768.
- D-Aspartate <=> L-Aspartate in the cytosol. Aspartate racemase (EC 5.1.1.13), encoded by COBRAProtein132 [AB395_00002055]. KEGG R00491.
- L-Aspartate => H+ + Ammonia + Fumarate in the cytosol. L-aspartase (EC 4.3.1.1), no gene assigned. KEGG R00490.
- N(omega)-(L-Arginino)succinate <=> Fumarate + L-Arginine in the cytosol. argininosuccinate lyase (EC 4.3.2.1), encoded by COBRAProtein219 [AB395_00002896]. KEGG R01086.
- ATP + H2O + L-Glutamine + L-Aspartate => pyrophosphate + L-Glutamate + AMP + L-Asparagine in the cytosol. asparagine synthase (glutamine-hydrolysing) (EC 6.3.5.4), encoded by COBRAProtein451 [AB395_00005828]. KEGG R00578.
- ATP + L-Aspartate + L-Citrulline => pyrophosphate + AMP + N(omega)-(L-Arginino)succinate in the cytosol. argininosuccinate synthase (EC 6.3.4.5), encoded by COBRAProtein301 [AB395_00003602]. KEGG R01954.
- ATP + H+ + L-Aspartate + tRNA(Asp) => pyrophosphate + AMP + L-Aspartyl-tRNA(Asp) in the cytosol. Aspartyl-tRNA synthetase (EC 6.1.1.12), encoded by COBRAProtein528 [AB395_0000895]. KEGG R05577.
- L-Aspartate + Carbamoyl phosphate => 2 H+ + orthophosphate + N-Carbamoyl-L-aspartate in the cytosol. aspartate carbamoyltransferase (EC 2.1.3.2), encoded by COBRAProtein18 [AB395_00001058]. KEGG R01397.
- GTP + L-Aspartate + IMP => 2 H+ + orthophosphate + GDP + N6-(1,2-Dicarboxyethyl)-AMP in the cytosol. adenylosuccinate synthase (EC 6.3.4.4), encoded by COBRAProtein227 [AB395_00003008]. KEGG R01135.
- N6-(1,2-Dicarboxyethyl)-AMP => AMP + Fumarate in the cytosol. adenylosuccinate lyase (EC 4.3.2.2), encoded by COBRAProtein77 [AB395_00001559]. KEGG R01083.
- ATP + H+ + L-Alanine + tRNA(Ala) => pyrophosphate + AMP + L-Alanyl-tRNA(Ala) in the cytosol. Alanyl-tRNA synthetase (EC 6.1.1.7), encoded by COBRAProtein93 [AB395_00001690]. KEGG R03038.
- 2 ATP + H2O + L-Glutamine + Bicarbonate => H+ + L-Glutamate + orthophosphate + 2 ADP + Carbamoyl phosphate in the cytosol. carbamoyl-phosphate synthase (glutamine-hydrolysing) (EC 6.3.5.5), encoded by (COBRAProtein83 [AB395_00001626] or COBRAProtein449 [AB395_00005826]) and COBRAProtein169 [AB395_00002316]. KEGG R00575.